A KEGG organism pathway
Organism: Acetobacterium woodii (Prokaryotes > Bacteria > Clostridia > Acetobacterium)
The steps and any description are KEGG's general ones. This genome's genes are matched to them by orthology.

Reactions:
  L-Aspartate => 4-Phospho-L-aspartate. ATP + L-Aspartate <=> ADP + 4-Phospho-L-aspartate (R00480, EC 2.7.2.4). Catalysed by aspartate kinase: lysC1 (Awo_c02820), lysC2 (Awo_c18770).
  Pyruvate + L-Aspartate 4-semialdehyde => (2S,4S)-4-Hydroxy-2,3,4,5-tetrahydrodipicolinate. L-Aspartate 4-semialdehyde + Pyruvate <=> (2S,4S)-4-Hydroxy-2,3,4,5-tetrahydrodipicolinate + H2O (R10147, EC 4.3.3.7). Catalysed by 4-hydroxy-tetrahydrodipicolinate synthase: dapA (Awo_c18790).
  (2S,4S)-4-Hydroxy-2,3,4,5-tetrahydrodipicolinate => 2,3,4,5-Tetrahydrodipicolinate. 2,3,4,5-Tetrahydrodipicolinate + NAD+ + H2O <=> (2S,4S)-4-Hydroxy-2,3,4,5-tetrahydrodipicolinate + NADH + H+ (R04198, EC 1.17.1.8). Catalysed by 4-hydroxy-tetrahydrodipicolinate reductase: dapB1 (Awo_c18780).
  (2S,4S)-4-Hydroxy-2,3,4,5-tetrahydrodipicolinate => 2,3,4,5-Tetrahydrodipicolinate. 2,3,4,5-Tetrahydrodipicolinate + NADP+ + H2O <=> (2S,4S)-4-Hydroxy-2,3,4,5-tetrahydrodipicolinate + NADPH + H+ (R04199, EC 1.17.1.8). Catalysed by 4-hydroxy-tetrahydrodipicolinate reductase: dapB1.
  (S)-4-Hydroxymandelate => 4-Hydroxyphenylglyoxylate. (S)-4-Hydroxymandelate + Oxygen <=> 4-Hydroxyphenylglyoxylate + Hydrogen peroxide (R06633, EC 1.1.3.46). Catalysed by 4-hydroxymandelate oxidase: Awo_c03770.

Other genes on the map:
  asd (Awo_c18800): aspartate-semialdehyde dehydrogenase Asd [K00133; EC 1.2.1.11]

This pathway is Monobactam biosynthesis - Acetobacterium woodii.
KEGG pathway awo00261
Class: Metabolism > Biosynthesis of other secondary metabolites
